Receptor: DPP4
Organism: Sus scrofa
Protein name: Dipeptidyl peptidase 4

Ligands in cell-cell communication lists:
- ADA: listed by ConnectomeDB2025; inferred from the human pair; PMID 15213224
- CCL5 (C-C motif chemokine 5 (Fragment)): listed by ConnectomeDB2025; inferred from the human pair; PMID 9516414
- FN1: listed by ConnectomeDB2025; inferred from the human pair; PMID 12716896